Alpha-ribazole biosynthesis in Thioclava dalianensis

Class: Nucleoside biosynthesis. Proteins placed by automatic annotation (unreviewed entries).

Sub-pathway: alpha-ribazole from 5,6-dimethylbenzimidazole
Step 1 of 2: nicotinate-nucleotide--dimethylbenzimidazole phosphoribosyltransferase (EC 2.4.2.21). Genes: cobT (DL1_14680, A0A074TGG2)
  5,6-dimethylbenzimidazole + nicotinate beta-D-ribonucleotide = alpha-ribazole 5'-phosphate + nicotinate + H(+) [RHEA:11196]
